One subsystem of EMBL GEMs Legionella fairfieldensis ATCC 49588, a genome-scale metabolic model of Legionella fairfieldensis ATCC 49588: 18 reactions and 13 genes.
The model file names no subsystems; reactions are grouped by the subsystem or pathway that their identifiers have in BiGG, VMH, KEGG or MetaCyc, so a group may be only a fragment of its pathway.

1. Anthranilate phosphoribosyltransferase, EC 2.4.2.18
   Anthranilate + 5-Phospho-alpha-D-ribose 1-diphosphate -> Diphosphate + N-(5-Phospho-D-ribosyl)anthranilate  (cytosol)

2. Phosphoribosylanthranilate isomerase (irreversible), EC 5.3.1.24
   N-(5-Phospho-D-ribosyl)anthranilate -> 1-(2-Carboxyphenylamino)-1-deoxy-D-ribulose 5-phosphate  (cytosol)
   Genes: WP_028387649.1

3. Indole-3-glycerol-phosphate synthase, EC 4.1.1.48
   1-(2-Carboxyphenylamino)-1-deoxy-D-ribulose 5-phosphate + H+ -> C'-(3-Indolyl)-glycerol 3-phosphate + CO2 + H2O  (cytosol)

4. Tryptophan synthase (indoleglycerol phosphate), EC 4.2.1.20
   C'-(3-Indolyl)-glycerol 3-phosphate + L-Serine -> Glyceraldehyde 3-phosphate + H2O + L-Tryptophan  (cytosol)
   Genes: WP_028387647.1 and WP_028387648.1

5. Tryptophan synthase (indoleglycerol phosphate), EC 4.2.1.20
   C'-(3-Indolyl)-glycerol 3-phosphate -> Glyceraldehyde 3-phosphate + Indole  (cytosol)
   Genes: WP_028387647.1

6. Tryptophan synthase (indole), EC 4.2.1.20
   Indole + L-Serine -> H2O + L-Tryptophan  (cytosol)
   Genes: WP_028387648.1

7. 3-deoxy-D-arabino-heptulosonate 7-phosphate synthetase, EC 2.5.1.54
   D-Erythrose 4-phosphate + H2O + Phosphoenolpyruvate -> 2-Dehydro-3-deoxy-D-arabino-heptonate 7-phosphate + Phosphate  (cytosol)
   Genes: WP_084273729.1

8. 3-dehydroquinate synthase, EC 4.2.3.4
   2-Dehydro-3-deoxy-D-arabino-heptonate 7-phosphate -> 3-Dehydroquinate + Phosphate  (cytosol)
   Genes: WP_028388669.1

9. 3-dehydroquinate dehydratase, irreversible, EC 4.2.1.10
   3-Dehydroquinate -> 3-Dehydroshikimate + H2O  (cytosol)
   Genes: WP_028388614.1

10. Shikimate dehydrogenase, EC 1.1.1.282
   3-Dehydroshikimate + H+ + NADPH <-> NADP+ + Shikimate  (cytosol)
   Genes: WP_028389474.1

11. Shikimate kinase, EC 2.7.1.71
   ATP + Shikimate -> ADP + H+ + Shikimate 5-phosphate  (cytosol)
   Genes: WP_035918379.1

12. 3-phosphoshikimate 1-carboxyvinyltransferase, EC 2.5.1.19
   Phosphoenolpyruvate + Shikimate 5-phosphate <-> 5-O-(1-Carboxyvinyl)-3-phosphoshikimate + Phosphate  (cytosol)
   Genes: WP_035917849.1

13. Chorismate synthase, EC 4.2.3.5
   5-O-(1-Carboxyvinyl)-3-phosphoshikimate -> Chorismate + Phosphate  (cytosol)
   Genes: WP_028388298.1

14. Chorismate mutase, EC 5.4.99.5
   Chorismate -> Prephenate  (cytosol)

15. Prephenate dehydrogenase, EC 1.3.1.12
   NAD+ + Prephenate -> 3-(4-Hydroxyphenyl)pyruvate + CO2 + NADH  (cytosol)
   Genes: WP_035917849.1

16. Tyrosine transaminase, EC 2.6.1.1, 2.6.1.5, 2.6.1.57
   2-Oxoglutarate + L-Tyrosine <-> 3-(4-Hydroxyphenyl)pyruvate + L-Glutamate  (cytosol)
   Genes: WP_028388701.1 or WP_028388767.1

17. Phenylalanine transaminase, EC 2.6.1.9
   2-Oxoglutarate + L-Phenylalanine <-> L-Glutamate + Phenylpyruvate  (cytosol)
   Genes: WP_028388701.1 or WP_028388767.1 or WP_028388970.1

18. Prephenate dehydratase, EC 4.2.1.91
   H+ + Prephenate -> CO2 + H2O + Phenylpyruvate  (cytosol)

Genes: WP_028388298.1, WP_084273729.1, WP_028388669.1, WP_028388614.1, WP_028388701.1, WP_028388767.1, WP_028388970.1, WP_035917849.1, WP_028387649.1, WP_028389474.1, WP_035918379.1, WP_028387647.1, WP_028387648.1

Subsystem: Tyrosine, Tryptophan, and Phenylalanine Metabolism